NADH dehydrogenase in Niabella soli DSM 19437

Genome GCF_000243115.2 (Bacteroidota); 14 of 15 orthologous groups present.

- NuoB, NADH:ubiquinone oxidoreductase 20 kD subunit (chain B) or related Fe-S oxidoreductase (COG0377; EC 7.1.1.2): NIASO_RS10740 (WP_316929401.1, 172 aa)
  a ubiquinone + NADH + 5 H(+)(in) = a ubiquinol + NAD(+) + 4 H(+)(out)
- NuoD, NADH:ubiquinone oxidoreductase 49 kD subunit (chain D) (COG0649; EC 7.1.1.2): NIASO_RS10730 (WP_008585713.1, 406 aa)
  a ubiquinone + NADH + 5 H(+)(in) = a ubiquinol + NAD(+) + 4 H(+)(out)
- NuoK, NADH:ubiquinone oxidoreductase subunit 11 or 4L (chain K) (COG0713; EC 7.1.1.2): NIASO_RS10685 (WP_008585698.1, 108 aa)
  a ubiquinone + NADH + 5 H(+)(in) = a ubiquinol + NAD(+) + 4 H(+)(out)
- NuoA, NADH:ubiquinone oxidoreductase subunit 3 (chain A) (COG0838; EC 7.1.1.2): NIASO_RS10745 (WP_052356675.1, 130 aa)
  a ubiquinone + NADH + 5 H(+)(in) = a ubiquinol + NAD(+) + 4 H(+)(out)
- NuoJ, NADH:ubiquinone oxidoreductase subunit 6 (chain J) (COG0839; EC 7.1.1.2): NIASO_RS10690 (WP_008585699.1, 166 aa)
  a ubiquinone + NADH + 5 H(+)(in) = a ubiquinol + NAD(+) + 4 H(+)(out)
- NuoC, NADH:ubiquinone oxidoreductase 27 kD subunit (chain C) (COG0852; EC 7.1.1.2): NIASO_RS10735 (WP_008585714.1, 170 aa)
  a ubiquinone + NADH + 5 H(+)(in) = a ubiquinol + NAD(+) + 4 H(+)(out)
- NuoH, NADH:ubiquinone oxidoreductase subunit 1 (chain H) (COG1005; EC 7.1.1.2): NIASO_RS10700 (WP_008585701.1, 359 aa)
  a ubiquinone + NADH + 5 H(+)(in) = a ubiquinol + NAD(+) + 4 H(+)(out)
- NuoN, NADH:ubiquinone oxidoreductase subunit 2 (chain N) (COG1007; EC 7.1.1.2): NIASO_RS10670 (WP_008585687.1, 457 aa)
  a ubiquinone + NADH + 5 H(+)(in) = a ubiquinol + NAD(+) + 4 H(+)(out)
- NuoM, NADH:ubiquinone oxidoreductase subunit 4 (chain M) (COG1008; EC 7.1.1.2): NIASO_RS10675 (WP_008585689.1, 492 aa)
  a ubiquinone + NADH + 5 H(+)(in) = a ubiquinol + NAD(+) + 4 H(+)(out)
- NuoL, Membrane H+-translocase/NADH:ubiquinone oxidoreductase subunit 5 (chain L)/Multisubunit Na+/H+ antiporter, MnhA subunit (COG1009; EC 7.1.1.2): NIASO_RS10680 (WP_008585697.1, 635 aa)
  a ubiquinone + NADH + 5 H(+)(in) = a ubiquinol + NAD(+) + 4 H(+)(out)
- NuoG, NADH dehydrogenase/NADH:ubiquinone oxidoreductase 75 kD subunit (chain G) (COG1034; EC 7.1.1.2): NIASO_RS10705 (WP_008585707.1, 380 aa)
  a ubiquinone + NADH + 5 H(+)(in) = a ubiquinol + NAD(+) + 4 H(+)(out)
- NuoI, Formate hydrogenlyase subunit 6/NADH:ubiquinone oxidoreductase 23 kD subunit (chain I) (COG1143; EC 7.1.1.2): NIASO_RS10695 (WP_008585700.1, 185 aa)
  a ubiquinone + NADH + 5 H(+)(in) = a ubiquinol + NAD(+) + 4 H(+)(out)
- NuoF, NADH:ubiquinone oxidoreductase, NADH-binding 51 kD subunit (chain F) (COG1894; EC 7.1.1.2): NIASO_RS10715 (WP_008585709.1, 453 aa)
  a ubiquinone + NADH + 5 H(+)(in) = a ubiquinol + NAD(+) + 4 H(+)(out)
- NuoE, NADH:ubiquinone oxidoreductase 24 kD subunit (chain E) (COG1905; EC 7.1.1.2): NIASO_RS10725 (WP_008585711.1, 165 aa)
  a ubiquinone + NADH + 5 H(+)(in) = a ubiquinol + NAD(+) + 4 H(+)(out)
Not found in this genome: NDUFA12 (COG3761)
